Pathway: Biosynthesis of various plant secondary metabolites - Staphylococcus lloydii
KEGG pathway sllo00999
Organism: Staphylococcus lloydii (Prokaryotes > Bacteria > Bacilli > Staphylococcus)
Derived from the reference map by orthology, which does not show that the pathway is active here.
Class: Metabolism > Biosynthesis of other secondary metabolites

## Reactions
* L-Methionine => S-Adenosyl-L-methionine. Orthophosphate + Diphosphate + S-Adenosyl-L-methionine <=> ATP + L-Methionine + H2O (R00177, EC 2.5.1.6). Catalysed by S-adenosylmethionine synthetase: ISP08_05360.
* 3-Dehydroshikimate => 3,5-Dehydroshikimate. 3-Dehydroshikimate + NADP+ <=> 3,5-Dehydroshikimate + NADPH + H+ (R12885, EC 1.1.1.25). Catalysed by shikimate dehydrogenase: aroE (ISP08_06255).
